MapMan bin: Protein modification > targeting peptide maturation > endomembrane system > SPC endoplasmic signal peptidase complex > component SPCs3
Species: Solanum tuberosum
Database: MapMan bin assignment (PLAZA 5.0)
Identifier: 18.11.1.1.4
Parent bin: Protein modification > targeting peptide maturation > endomembrane system > SPC endoplasmic signal peptidase complex

Genes assigned to this bin (1):
- LOC102584347 (signal peptidase complex subunit 3B)
